Coenzyme metabolism > molybdenum cofactor biosynthesis > molybdopterin biosynthesis > sulphurylase (CNX5)
Avicennia marina, MapMan bin assignment (PLAZA 5.0)

Identifier: 7.1.2.1
Parent bin: Coenzyme metabolism > molybdenum cofactor biosynthesis > molybdopterin biosynthesis

Genes assigned to this bin (1):
- MSTRG.17982
